A KEGG organism pathway
Organism: Spirillospora sp. NBC_01491 (Prokaryotes > Bacteria > Actinomycetota > Spirillospora)
Projected from a reference pathway through KEGG orthologs, so not all of it need apply to this organism.

Reactions
3-Hydroxy-3-(4-methylpent-3-en-1-yl)glutaryl-CoA => 7-Methyl-3-oxo-6-octenoyl-CoA. 3-Hydroxy-3-(4-methylpent-3-en-1-yl)glutaryl-CoA <=> 7-Methyl-3-oxo-6-octenoyl-CoA + Acetate (R08090, EC 4.1.3.4). Catalysed by hydroxymethylglutaryl-CoA lyase: OHA34_09285, OHA34_15355.
7-Methyl-3-oxo-6-octenoyl-CoA => 5-Methylhex-4-enoyl-CoA. 7-Methyl-3-oxo-6-octenoyl-CoA + CoA <=> 5-Methylhex-4-enoyl-CoA + Acetyl-CoA (R08091, EC 2.3.1.16). Catalysed by acetyl-CoA acyltransferase: OHA34_09110, OHA34_10920, OHA34_14395, OHA34_14525, OHA34_16310, OHA34_27855, OHA34_31860, OHA34_37765.
(2E)-5-Methylhexa-2,4-dienoyl-CoA => 3-Hydroxy-5-methylhex-4-enoyl-CoA. (2E)-5-Methylhexa-2,4-dienoyl-CoA + H2O <=> 3-Hydroxy-5-methylhex-4-enoyl-CoA (R08093, EC 4.2.1.17). Catalysed by enoyl-CoA hydratase: OHA34_09760, OHA34_31045, OHA34_32400.
5-Methyl-3-oxo-4-hexenoyl-CoA => 3-Methylcrotonyl-CoA. 5-Methyl-3-oxo-4-hexenoyl-CoA + CoA <=> 3-Methylcrotonyl-CoA + Acetyl-CoA (R08095, EC 2.3.1.16). Catalysed by acetyl-CoA acyltransferase: OHA34_09110, OHA34_10920, OHA34_14395, OHA34_14525, OHA34_16310, OHA34_27855, OHA34_31860, OHA34_37765.
cis-2-Methyl-5-isopropylhexa-2,5-dienoyl-CoA => 3-Hydroxy-2,6-dimethyl-5-methylene-heptanoyl-CoA. cis-2-Methyl-5-isopropylhexa-2,5-dienoyl-CoA + H2O <=> 3-Hydroxy-2,6-dimethyl-5-methylene-heptanoyl-CoA (R06411, EC 4.2.1.17). Catalysed by enoyl-CoA hydratase: OHA34_09760, OHA34_31045, OHA34_32400.
trans-2-Methyl-5-isopropylhexa-2,5-dienoyl-CoA => 3-Hydroxy-2,6-dimethyl-5-methylene-heptanoyl-CoA. trans-2-Methyl-5-isopropylhexa-2,5-dienoyl-CoA + H2O <=> 3-Hydroxy-2,6-dimethyl-5-methylene-heptanoyl-CoA (R06412, EC 4.2.1.17). Catalysed by enoyl-CoA hydratase: OHA34_09760, OHA34_31045, OHA34_32400.

The pathway described above: Pinene, camphor and geraniol degradation - Spirillospora sp. NBC_01491
KEGG pathway spiq00907
Class: Metabolism > Metabolism of terpenoids and polyketides
